Organism: Conyzicola lurida. Proteins placed by automatic annotation (unreviewed entries).

Sub-pathway: FMN from riboflavin (ATP route)
Step 1 of 1: riboflavin kinase (EC 2.7.1.26); FAD synthase (EC 2.7.7.2). Genes: HD599_001056 (A0A841AM71)
  riboflavin + ATP = FMN + ADP + H(+) [RHEA:14357]
  FMN + ATP + H(+) = FAD + diphosphate [RHEA:17237]

Pathway: FMN biosynthesis (cofactor biosynthesis) in Conyzicola lurida.
